Starch and sucrose metabolism - Flavobacterium covae
KEGG pathway fcv00500
Organism: Flavobacterium covae (Prokaryotes > Bacteria > Bacteroidota > Flavobacterium)
Genes are placed on KEGG's reference pathway by orthology. The organism may not use every step.
Class: Metabolism > Carbohydrate metabolism

[Reactions]
ADP-glucose => Amylose. ADP-glucose + Amylose <=> ADP + Amylose (R02421, EC 2.4.1.21). Catalysed by starch synthase: AWN65_01320.
D-Glucose 1-phosphate <=> D-Glucose 6-phosphate (R08639, EC 5.4.2.2). Catalysed by phosphoglucomutase: AWN65_08840.
D-Glucose 6-phosphate <=> D-Fructose 6-phosphate (R00771, EC 5.3.1.9). Catalysed by glucose-6-phosphate isomerase: pgi (AWN65_13040).
